Haecon_GEMv0.2 (haecon-GEM): Tryptophan metabolism
Organism: Haemonchus contortus
14 reactions and 12 genes.

- crotonyl-CoA + H2O => (S)-3-hydroxybutyryl-CoA in the mitochondria. (S)-3-hydroxybutanoyl-CoA hydro-lyase (EC 4.2.1.17), encoded by V3C99_004001. PMID 1735445, 8012501, 8188243, 13295248.
- (S)-3-hydroxybutyryl-CoA + NAD+ => acetoacetyl-CoA + H+ + NADH in the mitochondria. (S)-3-Hydroxybutanoyl-CoA:NAD+ oxidoreductase (EC 1.1.1.35, 1.1.1.211), encoded by (V3C99_014647 or V3C99_018939) and V3C99_005832 and V3C99_009075. PMID 10231530, 10329704, 1651711, 1735445, 6773478, 7150615, 8188243, 8687463, 9553139.
- acetoacetyl-CoA + CoA <=> 2 acetyl-CoA in the mitochondria. acetyl-CoA:acetyl-CoA C-acetyltransferase (EC 2.3.1.9), encoded by V3C99_011431. PMID 10064897, 10806397, 1121274, 11330060, 15733928, 1679347, 16927236, 17236799, 1735445, 1979337, 3194209, 6131897, 6378901, 7911016, 8241273, 3709573.
- 2-amino-3-carboxymuconate semialdehyde => H+ + H2O + quinolinate in the cytosol. MAR04250, no gene assigned.
- 3-hydroxy-L-kynurenine + H+ => 3-hydroxykynurenamine + CO2 in the cytosol. MAR08091 (EC 4.1.1.28), encoded by V3C99_010875.
- 3-hydroxykynurenamine + O2 => 4,8-dihydroxyquinoline + H+ + H2O2 + NH3 in the cytosol. 3-Hydroxykynurenamine:oxygen oxidoreductase(deaminating)(flavin-containing) (EC 1.4.3.4), encoded by V3C99_013828.
- H2O + indole-3-acetaldehyde + NAD+ => 2 H+ + indoleacetate + NADH in the mitochondria. Indole-3-acetaldehyde:NAD+ oxidoreductase (EC 1.2.1.4, 1.2.1.5), encoded by V3C99_001712 or V3C99_013685.
- NADP+ + 5-hydroxytryptophol <=> H+ + NADPH + 5-hydroxyindoleacetaldehyde in the mitochondria. Alcohol Dehydrogenase (EC 1.1.1.1), encoded by V3C99_016776. PMID 10336614.
- H2O + NAD+ + 5-hydroxyindoleacetaldehyde => 2 H+ + NADH + 5-hydroxyindoleacetate in the mitochondria. 5-Hydroxyindoleacetaldehyde:NAD+ Oxidoreductase, Mitochondrial (EC 1.5.1.12), encoded by V3C99_013685. PMID 11306106.
- H2O + melatonin <=> 6-hydroxymelatonin + 2 H+ in the cytosol. MAR03119 (EC 3.4.21.59), no gene assigned. PMID 12044950.
- 4 H+ + 3 melatonin + 4 O2- => 3 formyl-N-acetyl-5-methoxykynurenamine + 2 H2O in the cytosol. MAR03120 (EC 2.5.1.18), no gene assigned. PMID 12044950.
- GSH + 3-hydroxykynurenine-O-beta-D-glucoside <=> H2O + glutathionyl-3-hydroxykynurenine glucoside in the mitochondria. Glutathione Transferase (EC 2.5.1.18), encoded by V3C99_018865. PMID 10409626.
- H2O + melatonin <=> H+ + melatonin radical in the cytosol. MAR03168 (EC 3.4.15.1), no gene assigned. PMID 12044950.
- melatonin radical => cyclic-3-hydroxymelatonin + H+ in the cytosol. MAR03255, no gene assigned. PMID 12044950.